A KEGG organism pathway
Organism: Acinetobacter gyllenbergii (Prokaryotes > Bacteria > other Gammaproteobacteria > Acinetobacter)
Derived from the reference map by orthology, which does not show that the pathway is active here.

## Reaction sequence 1 (genes listed for only part of it)
1. GTP => Formamidopyrimidine nucleoside triphosphate. GTP + H2O <=> Formamidopyrimidine nucleoside triphosphate (R00428, EC 3.5.4.16). Catalysed by GTP cyclohydrolase IA: folE (FPL18_12630); GTP cyclohydrolase IB: FPL18_16415.
2. Formamidopyrimidine nucleoside triphosphate => 2,5-Diaminopyrimidine nucleoside triphosphate. Formamidopyrimidine nucleoside triphosphate + H2O <=> 2,5-Diaminopyrimidine nucleoside triphosphate + Formate (R05046, EC 3.5.4.16). Catalysed by GTP cyclohydrolase IA: folE; GTP cyclohydrolase IB: FPL18_16415.
3. 2,5-Diaminopyrimidine nucleoside triphosphate <=> 2,5-Diamino-6-(5'-triphosphoryl-3',4'-trihydroxy-2'-oxopentyl)-amino-4-oxopyrimidine (R05048, EC 3.5.4.16). Catalysed by GTP cyclohydrolase IA: folE; GTP cyclohydrolase IB: FPL18_16415.
4. 2,5-Diamino-6-(5'-triphosphoryl-3',4'-trihydroxy-2'-oxopentyl)-amino-4-oxopyrimidine => 7,8-Dihydroneopterin 3'-triphosphate. 7,8-Dihydroneopterin 3'-triphosphate + H2O <=> 2,5-Diamino-6-(5'-triphosphoryl-3',4'-trihydroxy-2'-oxopentyl)-amino-4-oxopyrimidine (R04639, EC 3.5.4.16). Catalysed by GTP cyclohydrolase IA: folE; GTP cyclohydrolase IB: FPL18_16415.
5. 7,8-Dihydroneopterin 3'-triphosphate => Dihydroneopterin phosphate. Reaction R04638. No gene is listed for this step.
6. Dihydroneopterin phosphate => 7,8-Dihydroneopterin. Reaction R04621. No gene is listed for this step.
* Alternative to steps 5-6: 7,8-Dihydroneopterin 3'-triphosphate => 7,8-Dihydroneopterin. 7,8-Dihydroneopterin 3'-triphosphate + 3 H2O <=> 7,8-Dihydroneopterin + 3 Orthophosphate (R04620, EC 3.1.3.1). Catalysed by alkaline phosphatase: FPL18_09475, FPL18_09480; alkaline phosphatase D: FPL18_11765.
7. 7,8-Dihydroneopterin => 6-(Hydroxymethyl)-7,8-dihydropterin. 7,8-Dihydroneopterin <=> Glycolaldehyde + 6-(Hydroxymethyl)-7,8-dihydropterin (R03504, EC 4.1.2.25). Catalysed by 7,8-dihydroneopterin aldolase/epimerase/oxygenase: folB (FPL18_18250).
8. 6-(Hydroxymethyl)-7,8-dihydropterin => 6-Hydroxymethyl-7,8-dihydropterin diphosphate. ATP + 6-(Hydroxymethyl)-7,8-dihydropterin <=> AMP + 6-Hydroxymethyl-7,8-dihydropterin diphosphate (R03503, EC 2.7.6.3). Catalysed by 2-amino-4-hydroxy-6-hydroxymethyldihydropteridine diphosphokinase: folK (FPL18_03755), FPL18_18245.
9. From the product of step 7: 6-(Hydroxymethyl)-7,8-dihydropterin => Dihydropteroate. 6-(Hydroxymethyl)-7,8-dihydropterin + 4-Aminobenzoate <=> Dihydropteroate + H2O (R03066, EC 2.5.1.15). Catalysed by dihydropteroate synthase: folP (FPL18_11575).
10. From the product of step 8: 6-Hydroxymethyl-7,8-dihydropterin diphosphate => Dihydropteroate. 6-Hydroxymethyl-7,8-dihydropterin diphosphate + 4-Aminobenzoate <=> Diphosphate + Dihydropteroate (R03067, EC 2.5.1.15). Catalysed by dihydropteroate synthase: folP.
11. Dihydropteroate => Dihydrofolate. ATP + Dihydropteroate + L-Glutamate <=> ADP + Orthophosphate + Dihydrofolate (R02237, EC 6.3.2.12, 6.3.2.17). Catalysed by dihydrofolate synthase / folylpolyglutamate synthase: folC (FPL18_10395).
12. Dihydrofolate <=> Tetrahydrofolate. Tetrahydrofolate + NAD+ <=> Dihydrofolate + NADH + H+ (R00936, EC 1.5.1.3). Catalysed by dihydrofolate reductase: FPL18_04415. Alternatively: Tetrahydrofolate + NADP+ <=> Dihydrofolate + NADPH + H+ (R00939, EC 1.5.1.3). Catalysed by dihydrofolate reductase: FPL18_04415.

## Reaction sequence 2
1. GTP => Formamidopyrimidine nucleoside triphosphate. Reaction R00428 (folE, FPL18_16415), as in step 1 of reaction sequence 1.
2. Formamidopyrimidine nucleoside triphosphate => 2,5-Diaminopyrimidine nucleoside triphosphate. Reaction R05046 (folE, FPL18_16415), as in step 2 of reaction sequence 1.
3. 2,5-Diaminopyrimidine nucleoside triphosphate => 2,5-Diamino-6-(5'-triphosphoryl-3',4'-trihydroxy-2'-oxopentyl)-amino-4-oxopyrimidine. Reaction R05048 (folE, FPL18_16415), as in step 3 of reaction sequence 1.
4. 2,5-Diamino-6-(5'-triphosphoryl-3',4'-trihydroxy-2'-oxopentyl)-amino-4-oxopyrimidine => 7,8-Dihydroneopterin 3'-triphosphate. Reaction R04639 (folE, FPL18_16415), as in step 4 of reaction sequence 1.
5. 7,8-Dihydroneopterin 3'-triphosphate => 6-Carboxy-5,6,7,8-tetrahydropterin. 7,8-Dihydroneopterin 3'-triphosphate + H2O <=> 6-Carboxy-5,6,7,8-tetrahydropterin + Acetaldehyde + Triphosphate (R09959, EC 4.1.2.50). Catalysed by 6-pyruvoyltetrahydropterin/6-carboxytetrahydropterin synthase: FPL18_17775.
6. 6-Carboxy-5,6,7,8-tetrahydropterin => 7-Carboxy-7-carbaguanine. 6-Carboxy-5,6,7,8-tetrahydropterin <=> 7-Carboxy-7-carbaguanine + Ammonia (R10002, EC 4.3.99.3). Catalysed by 7-carboxy-7-deazaguanine synthase: queE (FPL18_00650).
7. 7-Carboxy-7-carbaguanine => 7-Cyano-7-carbaguanine. 2 ATP + Ammonia + 7-Carboxy-7-carbaguanine <=> 2 AMP + 2 Diphosphate + 7-Cyano-7-carbaguanine (R09978, EC 6.3.4.20). Catalysed by 7-cyano-7-deazaguanine synthase: queC (FPL18_00655).
8. 7-Cyano-7-carbaguanine => 7-Aminomethyl-7-carbaguanine. 7-Aminomethyl-7-carbaguanine + 2 NADP+ <=> 7-Cyano-7-carbaguanine + 2 NADPH + 2 H+ (R07605, EC 1.7.1.13). Catalysed by 7-cyano-7-deazaguanine reductase: queF (FPL18_18450).

## Further reactions
* GTP => 2,5-Diamino-6-(5-phospho-D-ribosylamino)pyrimidin-4(3H)-one. GTP + 4 H2O <=> Formate + 2,5-Diamino-6-(5-phospho-D-ribosylamino)pyrimidin-4(3H)-one + 2 Orthophosphate (R00425, EC 3.5.4.25). Catalysed by GTP cyclohydrolase II: ribA (FPL18_08980); 3,4-dihydroxy 2-butanone 4-phosphate synthase / GTP cyclohydrolase II: FPL18_07415.
* 7,8-Dihydroneopterin 3'-triphosphate => 6-Pyruvoyltetrahydropterin. 7,8-Dihydroneopterin 3'-triphosphate <=> 6-Pyruvoyltetrahydropterin + Triphosphate (R04286, EC 4.2.3.12). Catalysed by 6-pyruvoyltetrahydropterin/6-carboxytetrahydropterin synthase: FPL18_17775.
* GTP => (8S)-3',8-Cyclo-7,8-dihydroguanosine 5'-triphosphate. GTP + S-Adenosyl-L-methionine + Reduced acceptor <=> (8S)-3',8-Cyclo-7,8-dihydroguanosine 5'-triphosphate + 5'-Deoxyadenosine + L-Methionine + Acceptor (R09394, EC 4.1.99.22). Catalysed by GTP 3',8-cyclase: moaA (FPL18_15495).
* Precursor Z => Molybdopterin. Precursor Z + 2 Thiocarboxy-[sulfur-carrier protein] <=> Molybdopterin + 2 Sulfur-carrier protein (R09395, EC 2.8.1.12). Catalysed by molybdopterin synthase catalytic subunit: FPL18_15505.
* Adenylated molybdopterin => Molybdoenzyme molybdenum cofactor. Adenylated molybdopterin + Molybdate <=> Molybdoenzyme molybdenum cofactor + AMP + H2O (R09735, EC 2.10.1.1). Catalysed by molybdopterin molybdotransferase: FPL18_15515.
* 7,8-Dihydroneopterin => 7,8-Dihydroxanthopterin. 7,8-Dihydroneopterin + Oxygen <=> 7,8-Dihydroxanthopterin + Formate + Glycolaldehyde (R11037, EC 1.13.11.81). Catalysed by 7,8-dihydroneopterin aldolase/epimerase/oxygenase: folB.
* 7,8-Dihydroneopterin <=> 7,8-Dihydromonapterin (R11073, EC 5.1.99.8). Catalysed by 7,8-dihydroneopterin aldolase/epimerase/oxygenase: folB.
* Dihydrofolate <=> Folate. Dihydrofolate + NAD+ <=> Folate + NADH + H+ (R02235, EC 1.5.1.3). Catalysed by dihydrofolate reductase: FPL18_04415.
* Folate => Tetrahydrofolate. Tetrahydrofolate + 2 NAD+ <=> Folate + 2 NADH + 2 H+ (R00937, EC 1.5.1.3). Catalysed by dihydrofolate reductase: FPL18_04415.
* Tetrahydrofolate <=> THF-L-glutamate. ATP + Tetrahydrofolate + L-Glutamate <=> ADP + Orthophosphate + THF-L-glutamate (R00942, EC 6.3.2.17). Catalysed by dihydrofolate synthase / folylpolyglutamate synthase: folC.
* Folate => Tetrahydrofolate. Tetrahydrofolate + 2 NADP+ <=> Folate + 2 NADPH + 2 H+ (R00940, EC 1.5.1.3). Catalysed by dihydrofolate reductase: FPL18_04415.
* Dihydrofolate <=> Folate. Dihydrofolate + NADP+ <=> Folate + NADPH + H+ (R02236, EC 1.5.1.3). Catalysed by dihydrofolate reductase: FPL18_04415.
* 7,8-Dihydrobiopterin => Tetrahydrobiopterin. Tetrahydrobiopterin + NADP+ <=> 7,8-Dihydrobiopterin + NADPH + H+ (R11765, EC 1.5.1.3). Catalysed by dihydrofolate reductase: FPL18_04415.
* Molybdoenzyme molybdenum cofactor => Guanylyl molybdenum cofactor. Molybdoenzyme molybdenum cofactor + GTP <=> Guanylyl molybdenum cofactor + Diphosphate (R11581, EC 2.7.7.77). Catalysed by molybdenum cofactor guanylyltransferase: FPL18_15320.
* Chorismate => 4-Amino-4-deoxychorismate. Chorismate + L-Glutamine <=> 4-Amino-4-deoxychorismate + L-Glutamate (R01716, EC 2.6.1.85). Catalysed by para-aminobenzoate synthetase component I: FPL18_03455.
* 4-Amino-4-deoxychorismate => 4-Aminobenzoate. 4-Amino-4-deoxychorismate <=> 4-Aminobenzoate + Pyruvate (R05553, EC 4.1.3.38). Catalysed by 4-amino-4-deoxychorismate lyase: pabC (FPL18_00605).
* THF-polyglutamate <=> THF-polyglutamate. ATP + THF-polyglutamate(n) + L-Glutamate <=> ADP + Orthophosphate + THF-polyglutamate(n+1) (R04241, EC 6.3.2.17). Catalysed by dihydrofolate synthase / folylpolyglutamate synthase: folC.

Name of this pathway: Folate biosynthesis - Acinetobacter gyllenbergii
KEGG pathway agyl00790
Class: Metabolism > Metabolism of cofactors and vitamins

## Modules complete in this genome
* Tetrahydrofolate biosynthesis, GTP => THF (M00126)
* PreQ1 biosynthesis, GTP => 7-Aminomethyl-7-deazaguanine (M00988)
